L-homocysteine biosynthesis in Candidatus Heritagella intestinalis
Subsystem of SRR22360834_bin.10 (ParkinsonLab/Chicken_microbiome), a genome-scale metabolic model of Candidatus Heritagella intestinalis. It holds 3 reactions and 3 genes.

1. O-acetyl-L-homoserine:methanethiol 3-amino-3-carboxypropyltransferase, EC 2.5.1.49
   MTTL + O-Acetyl-L-homoserine => H+ + Acetate + L-Methionine  (cytosol)
   Genes: k141_88923_520_1782
   KEGG R00651; MetaNetX MNXR95634

2. O-acetyl-L-homoserine:hydrogen sulfide S-(3-amino-3-carboxypropyl)transferase, EC 2.5.1.49
   O-Acetyl-L-homoserine + H2S => Acetate + Homocysteine  (cytosol)
   Genes: k141_88923_520_1782
   KEGG R01287; MetaNetX MNXR95631

3. O3-acetyl-L-serine:thiosulfate 2-amino-2-carboxyethyltransferase (reducing, L-cysteine-forming), EC 2.5.1.49
   O-Acetyl-L-serine + H2S2O3 + trdrd => H+ + Acetate + L-Cysteine + Sulfite + trdox  (cytosol)
   Genes: k141_51853_2555_1647 or k141_88923_520_1782 or k141_88923_1824_2726
   KEGG R04859; MetaNetX MNXR95636